Tetrahydrofolate biosynthesis in Ligilactobacillus equi DPC 6820

Class: Cofactor biosynthesis. Proteins placed by automatic annotation (unreviewed entries).

Sub-pathway: 5,6,7,8-tetrahydrofolate from 7,8-dihydrofolate
Step 1 of 1: dihydrofolate reductase (EC 1.5.1.3). Genes: LEQ_2267 (V7HZ46)
  (6S)-5,6,7,8-tetrahydrofolate + NADP(+) = 7,8-dihydrofolate + NADPH + H(+) [RHEA:15009]
